Kyphoscoliosis
Mus musculus, Rat Genome Database disease ontology annotations

A deformity of growth resulting in backward and lateral curvature of the spine.

Identifier: DOID:9004998
Synonyms: kyphoscoliosis 1; kyphoscoliosis deformity of spine; KYPSC1
Parent terms: is a scoliosis; is a kyphosis
Child terms with annotated genes: Ehlers-Danlos syndrome kyphoscoliotic type 2 (1)
Evidence codes: ISO sequence orthology

Genes annotated directly (30):
- Adar (adenosine deaminase, RNA-specific): ISO from ClinVar PMID:25741868
- Ap4s1 (adaptor-related protein complex AP-4, sigma 1): ISO from ClinVar PMID:16199547
- Arid1a (AT-rich interaction domain 1A): ISO from ClinVar PMID:23097632
- Arvcf (armadillo repeat gene deleted in velocardiofacial syndrome): ISO from ClinVar PMID:25741868
- Aspm (abnormal spindle microtubule assembly): ISO from ClinVar PMID:19028728
- Cacna1c (calcium channel, voltage-dependent, L type, alpha 1C subunit): ISO from ClinVar PMID:25741868
- Cdk13 (cyclin dependent kinase 13): ISO from ClinVar PMID:25741868
- Col1a2 (collagen, type I, alpha 2): ISO from ClinVar PMID:25741868
- Deaf1 (DEAF1, transcription factor): ISO from ClinVar PMID:25741868
- Dysf (dysferlin): ISO from ClinVar PMID:17994539
- Efemp1 (epidermal growth factor-containing fibulin-like extracellular matrix protein 1): ISO from ClinVar PMID:25741868
- Ercc6 (excision repair cross-complementing rodent repair deficiency, complementation group 6): ISO from ClinVar PMID:25741868
- Fbn1 (fibrillin 1): ISO from ClinVar PMID:16199547
- Fbn2 (fibrillin 2): ISO from ClinVar PMID:25741868
- H1f4 (H1.4 linker histone, cluster member): ISO from ClinVar PMID:25741868
- Hoxa11 (homeobox A11): ISO PMID:18327665
- Hoxc10 (homeobox C10): ISO PMID:18327665
- Hoxd10 (homeobox D10): ISO PMID:18327665
- Hoxd11 (homeobox D11): ISO PMID:18327665
- L1cam (L1 cell adhesion molecule): ISO from ClinVar PMID:25741868
- Lama2 (laminin, alpha 2): ISO from ClinVar PMID:25741868
- Med13l (mediator complex subunit 13-like): ISO from ClinVar PMID:25741868
- Nbas (neuroblastoma amplified sequence): ISO from ClinVar PMID:25741868
- Pgap3 (post-GPI attachment to proteins 3): ISO from ClinVar PMID:24439110
- Sgsh (N-sulfoglucosamine sulfohydrolase (sulfamidase)): ISO from ClinVar PMID:25741868
- Slc22a5 (solute carrier family 22 (organic cation transporter), member 5): ISO from ClinVar PMID:11001791
- Sos1 (SOS Ras/Rac guanine nucleotide exchange factor 1): ISO from ClinVar PMID:17143285
- Tgfbr1 (transforming growth factor, beta receptor I): ISO from ClinVar PMID:16596670
- Tgfbr2 (transforming growth factor, beta receptor II): ISO from ClinVar PMID:25741868
- Trpv4 (transient receptor potential cation channel, subfamily V, member 4): ISO from ClinVar PMID:19232556

Genes annotated directly: ISO from ClinVar (6):
- Actb (actin, beta)
- Atp1a3 (ATPase, Na+/K+ transporting, alpha 3 polypeptide)
- Gpd1 (glycerol-3-phosphate dehydrogenase 1 (soluble))
- Pdzd4 (PDZ domain containing 4)
- Piezo2 (piezo-type mechanosensitive ion channel component 2)
- Vps13b (vacuolar protein sorting 13B)

Further genes annotated to more specific terms (1):
Fkbp14
